L-phenylalanine biosynthesis in Jeotgalibaca arthritidis

Class: Amino-acid biosynthesis. Proteins placed by automatic annotation (unreviewed entries).

Sub-pathway: phenylpyruvate from prephenate
Step 1 of 1: prephenate dehydratase (EC 4.2.1.51). Genes: G7057_01545 (A0A6G7K7P6)
  prephenate + H(+) = 3-phenylpyruvate + CO2 + H2O [RHEA:21648]
